Ubiquinone and other terpenoid-quinone biosynthesis in Proteus vulgaris CICC
Subsystem of AGORA2 Proteus vulgaris CICC, a genome-scale metabolic model of Proteus vulgaris CICC, version 2.01. It holds 22 reactions and 14 genes.
Reactions are grouped by the subsystem they have in other AGORA2 strains.

1. oxidoreductase, EC 1.14.13.-
   2-Octaprenyl-3-methyl-6-methoxy-1,4-benzoquinone + NADPH + O2 -> H2O + NADP+ + 2-Octaprenyl-3-methyl-5-hydroxy-6-methoxy-1,4-benzoquinone  (cytoplasm)
   Genes: Proteus_vulgaris_CICC__.RAST.CDS.494

2. 3-demethylubiquinone-9 3-o-methyltransferase, EC 2.1.1.64
   S-Adenosyl-L-methionine + 2-Octaprenyl-3-methyl-5-hydroxy-6-methoxy-1,4-benzoquinone <-> S-Adenosyl-L-homocysteine + Ubiquinone-8  (cytoplasm)
   Genes: Proteus_vulgaris_CICC__.RAST.CDS.3027

3. Chorismate pyruvate lyase, EC 4.1.3.40
   chorismate -> 4-hydroxybenzoate + Pyruvate  (cytoplasm)
   Genes: Proteus_vulgaris_CICC__.RAST.CDS.612

4. Hydroxybenzoate octaprenyltransferase, EC 2.5.1.39
   4-hydroxybenzoate + all-trans-Octaprenyl diphosphate -> 3-Octaprenyl-4-hydroxybenzoate + Diphosphate  (cytoplasm)
   Genes: Proteus_vulgaris_CICC__.RAST.CDS.611

5. Octaprenyl-hydroxybenzoate decarboxylase, EC 4.1.1.-
   3-Octaprenyl-4-hydroxybenzoate + H+ -> 2-Octaprenylphenol + CO2  (cytoplasm)
   Genes: Proteus_vulgaris_CICC__.RAST.CDS.2076 or Proteus_vulgaris_CICC__.RAST.CDS.2979

6. R04987, EC 1.14.13.-
   2-Octaprenylphenol + H+ + NADPH + O2 -> 2-Octaprenyl-6-hydroxyphenol + H2O + NADP+  (cytoplasm)
   Genes: Proteus_vulgaris_CICC__.RAST.CDS.2082

7. 2-octaprenyl-6-hydroxyphenol methylase, EC 2.1.1.222, 2.1.1.64
   2-Octaprenyl-6-hydroxyphenol + S-Adenosyl-L-methionine -> 2-Octaprenyl-6-methoxyphenol + S-Adenosyl-L-homocysteine + H+  (cytoplasm)
   Genes: Proteus_vulgaris_CICC__.RAST.CDS.3027

8. 2-octaprenyl-6-methoxyphenol hydroxylase, EC 1.14.13.-
   2-Octaprenyl-6-methoxyphenol + O2 -> 2-Octaprenyl-6-methoxy-1,4-benzoquinone + H2O  (cytoplasm)
   Genes: Proteus_vulgaris_CICC__.RAST.CDS.2757

9. 2-octaprenyl-6-methoxyphenol hydroxylase (anaerobic), EC 1.14.13.-
   2-Octaprenyl-6-methoxyphenol + 2 ATP + 3 H2O + NAD+ -> 2-Octaprenyl-6-methoxy-1,4-benzoquinol + 2 ADP + 3 H+ + NADH + 2 phosphate  (cytoplasm)

10. 2-Octaprenyl-6-methoxy-benzoquinol methylase, EC 2.1.1.201
   2-Octaprenyl-6-methoxy-1,4-benzoquinol + S-Adenosyl-L-methionine -> 2-Octaprenyl-3-methyl-6-methoxy- 1,4-benzoquinol + S-Adenosyl-L-homocysteine + H+  (cytoplasm)

11. 2-Octaprenyl-3-methyl-6-methoxy-1,4-benzoquinol hydroxylase (anaerobic), EC 1.14.13.-
   2-Octaprenyl-3-methyl-6-methoxy- 1,4-benzoquinol + 2 ATP + 3 H2O + NAD+ -> 2-Octaprenyl-3-methyl-5-hydroxy-6-methoxy-1,4-benzoquinol + 2 ADP + 3 H+ + NADH + 2 phosphate  (cytoplasm)

12. 3-Dimethylubiquinonol 3-methyltransferase, EC 2.1.1.64
   2-Octaprenyl-3-methyl-5-hydroxy-6-methoxy-1,4-benzoquinol + S-Adenosyl-L-methionine -> S-Adenosyl-L-homocysteine + H+ + Ubiquinol-8  (cytoplasm)

13. 2-Octaprenylphenol hydroxylase (anaerobic)
   2-Octaprenylphenol + 2 ATP + 3 H2O + NAD+ -> 2-Octaprenyl-6-hydroxyphenol + 2 ADP + 3 H+ + NADH + 2 phosphate  (cytoplasm)

14. isochorismate synthase, EC 5.4.99.6
   chorismate <-> Isochorismate  (cytoplasm)
   Genes: Proteus_vulgaris_CICC__.RAST.CDS.3014 or Proteus_vulgaris_CICC__.RAST.CDS.3014

15. 2-succinyl-5-enolpyruvyl-6-hydroxy-3-cyclohexene-1-carboxylic-acid synthase, EC 2.2.1.9
   2-Oxoglutarate + H+ + Isochorismate -> 2-Succinyl-5-enolpyruvyl-6-hydroxy-3-cyclohexene-1-carboxylate + CO2  (cytoplasm)
   Genes: Proteus_vulgaris_CICC__.RAST.CDS.3015

16. 2-succinyl-6-hydroxy-2,4-cyclohexadiene-1-carboxylate synthase, EC 4.2.99.20
   2-Succinyl-5-enolpyruvyl-6-hydroxy-3-cyclohexene-1-carboxylate -> 2-Succinyl-6-hydroxy-2,4-cyclohexadiene-1-carboxylate + Pyruvate  (cytoplasm)
   Genes: Proteus_vulgaris_CICC__.RAST.CDS.3016

17. O-succinylbenzoate-CoA synthase, EC 4.2.1.-
   2-Succinyl-6-hydroxy-2,4-cyclohexadiene-1-carboxylate -> H2O + o-Succinylbenzoate  (cytoplasm)
   Genes: Proteus_vulgaris_CICC__.RAST.CDS.3018

18. o-succinylbenzoate-CoA ligase, EC 6.2.1.26
   ATP + CoA + o-Succinylbenzoate -> AMP + Diphosphate + O-Succinylbenzoyl-CoA  (cytoplasm)
   Genes: Proteus_vulgaris_CICC__.RAST.CDS.3019

19. 1,4-dihydroxy-2-naphthoyl-CoA synthase
   H+ + O-Succinylbenzoyl-CoA -> 1,4-Dihydroxy-2-naphthoyl-CoA + H2O  (cytoplasm)
   Genes: Proteus_vulgaris_CICC__.RAST.CDS.3017

20. naphthoate synthase, EC 4.1.3.36
   O-Succinylbenzoyl-CoA -> CoA + 1,4-Dihydroxy-2-naphthoate  (cytoplasm)
   Genes: Proteus_vulgaris_CICC__.RAST.CDS.3017

21. 1,4-dihydroxy-2-naphthoate octaprenyltransferase, EC 2.5.1.74
   1,4-Dihydroxy-2-naphthoate + H+ + all-trans-Octaprenyl diphosphate -> 2-Demethylmenaquinol 8 + CO2 + Diphosphate  (cytoplasm)

22. S-adenosylmethione:2-demthylmenaquinole methyltransferase (menaquinone 8), EC 2.1.1.163
   2-Demethylmenaquinol 8 + S-Adenosyl-L-methionine -> S-Adenosyl-L-homocysteine + H+ + Menaquinol 8  (cytoplasm)

Genes: Proteus_vulgaris_CICC__.RAST.CDS.494, Proteus_vulgaris_CICC__.RAST.CDS.2757, Proteus_vulgaris_CICC__.RAST.CDS.612, Proteus_vulgaris_CICC__.RAST.CDS.3017, Proteus_vulgaris_CICC__.RAST.CDS.3027, Proteus_vulgaris_CICC__.RAST.CDS.611, Proteus_vulgaris_CICC__.RAST.CDS.3014, Proteus_vulgaris_CICC__.RAST.CDS.2082, Proteus_vulgaris_CICC__.RAST.CDS.2076, Proteus_vulgaris_CICC__.RAST.CDS.2979, Proteus_vulgaris_CICC__.RAST.CDS.3015, Proteus_vulgaris_CICC__.RAST.CDS.3016, Proteus_vulgaris_CICC__.RAST.CDS.3019, Proteus_vulgaris_CICC__.RAST.CDS.3018